# Vesicle trafficking > post-Golgi trafficking > clathrin coated vesicle (CCV) machinery > AP-4 vacuole cargo adaptor complex > large subunit beta (AP4B)

Organism: Actinidia chinensis
Source: MapMan bin assignment (PLAZA 5.0)

Genes assigned to this bin (2):
- Actinidia15728
- Actinidia14661

Identifier: 22.3.1.5.2
Parent bin: Vesicle trafficking > post-Golgi trafficking > clathrin coated vesicle (CCV) machinery > AP-4 vacuole cargo adaptor complex
